Organism: Pseudomonas kairouanensis. Proteins placed by automatic annotation (unreviewed entries).

Sub-pathway: UDP-4-deoxy-4-formamido-beta-L-arabinose from UDP-alpha-D-glucuronate
Step 1 of 3: UDP-4-amino-4-deoxy-L-arabinose formyltransferase (EC 2.1.2.13); UDP-glucuronic acid oxidase (UDP-4-keto-hexauronic acid decarboxylating) (EC 1.1.1.305). Genes: arnA (DYL59_26480, A0A4Z0AFN6)
  UDP-4-amino-4-deoxy-beta-L-arabinose + (6R)-10-formyltetrahydrofolate = UDP-4-deoxy-4-formamido-beta-L-arabinose + (6S)-5,6,7,8-tetrahydrofolate + H(+) [RHEA:24706]
  UDP-alpha-D-glucuronate + NAD(+) = UDP-beta-L-threo-pentopyranos-4-ulose + CO2 + NADH [RHEA:24702]

Pathway: UDP-4-deoxy-4-formamido-beta-L-arabinose biosynthesis (nucleotide-sugar biosynthesis) in Pseudomonas kairouanensis.
